Organism: Prasinoderma coloniale
Source: MapMan bin assignment (PLAZA 5.0)

Component (1):
PRCOL_00002901

MapMan bin: Protein translocation > chloroplast > inner envelope TIC translocation system > AAA-ATPase motor complex > FtsH12-FtsHi subcomplex
Identifier: 23.1.3.4.1
Parent bin: Protein translocation > chloroplast > inner envelope TIC translocation system > AAA-ATPase motor complex
Child terms with annotated genes: Protein translocation > chloroplast > inner envelope TIC translocation system > AAA-ATPase motor complex > FtsH12-FtsHi subcomplex > component FtsHi (1)
